Organism: Chenopodium quinoa
Source: MapMan bin assignment (MapMan store resource 546)

Genes assigned to this bin (2):
- aur62010099-ra
- aur62013095-ra

MapMan bin: Protein biosynthesis > organelle machinery > mitochondrial ribosome biogenesis > large ribosomal subunit proteome > component uL17m
Identifier: 17.6.1.2.15
Parent bin: Protein biosynthesis > organelle machinery > mitochondrial ribosome biogenesis > large ribosomal subunit proteome
